One subsystem of KBase model GCF_000196895.1, a genome-scale metabolic model of Halalkalicoccus jeotgali B3: 3 reactions and 6 genes.
The model file names no subsystems; reactions are grouped by the subsystem or pathway that their identifiers have in BiGG, VMH, KEGG or MetaCyc, so a group may be only a fragment of its pathway.

reaction | equation | compartment | EC | gene rule | PMID
2-phenylacetamide amidohydrolase | H2O + H+ + 2-Phenylacetamide <=> NH3 + PACT | cytosol | 3.5.1.4 | HACJB3_RS11025 | -
(S)-3-hydroxyacyl-CoA:NAD+ oxidoreductase | NAD + 4 H+ + (3S)-3-Hydroxyadipyl-CoA <=> NADH + 3-Oxoadipyl-CoA | cytosol | 1.1.1.157, 1.1.1.35 | HACJB3_RS15075 and HACJB3_RS08600 and HACJB3_RS11100 and HACJB3_RS15590 | -
L-Phenylalanine:2-oxoglutarate aminotransferase | 2-Oxoglutarate + L-Phenylalanine <=> L-Glutamate + Phenylpyruvate | cytosol | 2.6.1.1, 2.6.1.5, 2.6.1.57 | hisC | -

Genes: HACJB3_RS11025, HACJB3_RS15075, HACJB3_RS08600, HACJB3_RS11100, HACJB3_RS15590, hisC

Subsystem: Phenylalanine metabolism